Cyanobium usitatum str. Tous
============================

Carbohydrate-active enzymes of this genome, by CAZy family (locus or protein name [GenBank protein]).
Taxonomy ID: 2116684
Lineage: cellular organisms; Bacteria; Bacillati; Cyanobacteriota/Melainabacteria group; Cyanobacteriota; Cyanophyceae; Synechococcales; Prochlorococcaceae; Cyanobium; Cyanobium usitatum
Glycoside Hydrolases (GH) in 12 proteins; GlycosylTransferases (GT) in 38 proteins; Carbohydrate Esterases (CE) in 2 proteins; Carbohydrate-Binding Modules (CBM) in 4 proteins

GH3 (2): OGCDGJMD_00056 (NagZ) [CAK6686652.1]; OGCDGJMD_01692 (BglB) [CAK6694725.1]
GH13 (1): OGCDGJMD_01548 (AmS) [CAK6694013.1]
GH23 (1): OGCDGJMD_02302 [CAK6697676.1]
GH33 (1): OGCDGJMD_00233 (NedA) [CAK6687492.1]
GH38 (1): OGCDGJMD_02317 [CAK6697753.1]
GH57 (1): OGCDGJMD_01787 [CAK6695192.1]
GH77 (1): OGCDGJMD_01757 (MalQ) [CAK6695049.1]
GH104 (1): OGCDGJMD_00912 [CAK6690836.1]
GH116 (1): OGCDGJMD_00523 [CAK6688915.1]
GT1 (1): OGCDGJMD_01322 (TylN) [CAK6692889.1]
GT2 (10): OGCDGJMD_00743 [CAK6689988.1]; OGCDGJMD_00055 [CAK6686647.1]; OGCDGJMD_00290 [CAK6687778.1]; OGCDGJMD_01017 [CAK6691361.1]; OGCDGJMD_02509 [CAK6698695.1]; OGCDGJMD_00747 (CrtQ) [CAK6690008.1]; OGCDGJMD_02238 (RgtE) [CAK6697365.1]; OGCDGJMD_01443 [CAK6693495.1]; OGCDGJMD_01115 [CAK6691854.1]; OGCDGJMD_00242 (fragment) [CAK6687537.1]
GT2+GTnc (1): OGCDGJMD_02402 [CAK6698171.1]
GT4 (6): OGCDGJMD_01546 (Msha_2) [CAK6694003.1]; OGCDGJMD_02398 [CAK6698151.1]; OGCDGJMD_01894 (Msha_3) [CAK6695726.1]; OGCDGJMD_02517 (MgtA) [CAK6698735.1]; OGCDGJMD_00458 (Msha_1) [CAK6688599.1]; OGCDGJMD_00287 [CAK6687762.1]
GT5 (1): OGCDGJMD_01261 (GlgA) [CAK6692581.1]
GT9 (1): OGCDGJMD_01842 [CAK6695467.1]
GT19 (2): OGCDGJMD_02358 (Lpxb_2) [CAK6697950.1]; OGCDGJMD_00424 (Lpxb_1) [CAK6688430.1]
GT26 (1): OGCDGJMD_02342 (TagA) [CAK6697874.1]
GT28 (1): OGCDGJMD_02814 (MurG) [CAK6700216.1]
GT30 (1): OGCDGJMD_02360 (WaaA) [CAK6697960.1]
GT35 (2): OGCDGJMD_01683 (Malp_1) (fragment) [CAK6694677.1]; OGCDGJMD_02428 (Malp_2) [CAK6698301.1]
GT41 (1): OGCDGJMD_00583 [CAK6689209.1]
GT51 (2): OGCDGJMD_01962 (Mtga_2) [CAK6696048.1]; OGCDGJMD_01126 (Mtga_1) [CAK6691908.1]
GT60 (1): OGCDGJMD_01655 (fragment) [CAK6694542.1]
GT83 (2): OGCDGJMD_01890 (ArnT) [CAK6695706.1]; OGCDGJMD_02693 (RgtA) [CAK6699610.1]
GT107+GT107 (1): OGCDGJMD_00313 [CAK6687891.1]
GT119 (1): OGCDGJMD_02173 (MrdB) [CAK6697052.1]
GTnc (2): OGCDGJMD_02176 [CAK6697069.1]; OGCDGJMD_00240 [CAK6687527.1]
CE9 (1): OGCDGJMD_02868 [CAK6700485.1]
CE11 (1): OGCDGJMD_00421 (LpxC) [CAK6688415.1]
CBM48+GH13 (2): OGCDGJMD_01295 (GlgB) [CAK6692754.1]; OGCDGJMD_02056 (GlgX) [CAK6696511.1]
CBM50 (1): OGCDGJMD_01076 [CAK6691662.1]
CBM50+CBM50+CBM50+CBM50 (1): OGCDGJMD_02084 [CAK6696636.1]